# RNA processing > pre-mRNA splicing > U6-associated LSm accessory ribonucleoprotein complex > component LSm4

Organism: Oryza sativa ssp. japonica
Source: MapMan bin assignment (PLAZA 5.0)

Genes assigned to this bin (1):
- LOC4326227 (probable U6 snRNA-associated Sm-like protein LSm4)

Identifier: 16.2.3.4
Parent bin: RNA processing > pre-mRNA splicing > U6-associated LSm accessory ribonucleoprotein complex
